CTP biosynthesis via de novo pathway in Fusarium oligoseptatum

Class: Pyrimidine metabolism. Proteins placed by automatic annotation (unreviewed entries).

Sub-pathway: CTP from UDP
Step 2 of 2: CTP synthase (glutamine hydrolyzing) (EC 6.3.4.2). Genes: CEP52_003227 (A0A428U9K6), CEP52_003286 (A0A428U9Z4)
  UTP + L-glutamine + ATP + H2O = CTP + L-glutamate + ADP + phosphate + 2 H(+) [RHEA:26426]
